# alpha-Linolenic acid metabolism - Oncorhynchus nerka (sockeye salmon)
KEGG pathway one00592
Organism: Oncorhynchus nerka (sockeye salmon) (Eukaryotes > Animals > Fishes > other Teleostei)
Derived from the reference map by orthology, which does not show that the pathway is active here.
Class: Metabolism > Lipid metabolism

## Reactions
* OPC8-CoA => trans-2-Enoyl-OPC8-CoA. OPC8-CoA + FAD <=> trans-2-Enoyl-OPC8-CoA + FADH2 (R07888, EC 1.3.3.6). Catalysed by acyl-CoA oxidase: 115103807, acox3 (115133333), acox1 (115142597).
* 3-Oxo-OPC8-CoA => OPC6-CoA. OPC6-CoA + Acetyl-CoA <=> CoA + 3-Oxo-OPC8-CoA (R07891, EC 2.3.1.16). Catalysed by acetyl-CoA acyltransferase 1: acaa1 (115121047).
* OPC6-CoA => trans-2-Enoyl-OPC6-CoA. OPC6-CoA + FAD <=> trans-2-Enoyl-OPC6-CoA + FADH2 (R07892, EC 1.3.3.6). Catalysed by acyl-CoA oxidase: 115103807, acox3, acox1.
* 3-Oxo-OPC6-CoA => OPC4-CoA. OPC4-CoA + Acetyl-CoA <=> CoA + 3-Oxo-OPC6-CoA (R07895, EC 2.3.1.16). Catalysed by acetyl-CoA acyltransferase 1: acaa1.
* OPC4-CoA => trans-2-Enoyl-OPC4-CoA. OPC4-CoA + FAD <=> trans-2-Enoyl-OPC4-CoA + FADH2 (R07896, EC 1.3.3.6). Catalysed by acyl-CoA oxidase: 115103807, acox3, acox1.
* 3-Oxo-OPC4-CoA => (+)-7-Isojasmonic acid CoA. (+)-7-Isojasmonic acid CoA + Acetyl-CoA <=> CoA + 3-Oxo-OPC4-CoA (R07899, EC 2.3.1.16). Catalysed by acetyl-CoA acyltransferase 1: acaa1.
* (9Z,12Z,15Z)-Octadecatrienoic acid => Stearidonic acid. (9Z,12Z,15Z)-Octadecatrienoic acid + Reduced acceptor + Oxygen <=> Stearidonic acid + Acceptor + 2 H2O (R07861, EC 1.14.19.-). Catalysed by acyl-CoA 6-desaturase (Delta-6 desaturase): 115124847, 115124994, 115128068, 115144681.
* Phosphatidylcholine => (9Z,12Z,15Z)-Octadecatrienoic acid. Phosphatidylcholine + H2O <=> 1-Acyl-sn-glycero-3-phosphocholine + (9Z,12Z,15Z)-Octadecatrienoic acid (R07859, EC 3.1.1.4). Catalysed by secretory phospholipase A2: 115103781, pla2g10 (115104179), 115109876, 115111046, pla2g1b (115111500), 115111501, 115116217, 115118796, pla2g12b (115124863), 115128055, proca1 (115137609), 115139937, 115141818, 115142570; phospholipase B1, membrane-associated: si:dkey-177p2.18 (115107328), plb1 (115107933); cytosolic phospholipase A2: 115103208, 115113873, pla2g4ab (115118189), 115124277, 115125526, 115136344, 115145305; HRAS-like suppressor 3: 115101347, 115115419, 115129233, 115130932, 115130933.
* Phosphatidylcholine => (9Z,12Z,15Z)-Octadecatrienoic acid. Phosphatidylcholine + H2O <=> 2-Acyl-sn-glycero-3-phosphocholine + (9Z,12Z,15Z)-Octadecatrienoic acid (R07860, EC 3.1.1.32). Catalysed by HRAS-like suppressor 3: 115101347, 115115419, 115129233, 115130932, 115130933.

## Compounds on the reference map, across all species
Phosphatidylcholine; Dimethylallyl diphosphate; (9S,13S,15Z)-12-Oxophyto-10,15-dienoate; (9Z,15Z)-(13S)-12,13-Epoxyoctadeca-9,11,15-trienoic acid; (9S,13S,15Z)-12-Oxo-10,11-dihydrophyto-15-enoate; 13(S)-HPOT; (9Z,12Z,15Z)-Octadecatrienoic acid; Pyrethrin I; Jasmone; (-)-Jasmonic acid; 3-Hexenol; Chrysanthemic acid; Cinerin I; Cinerin II; Pyrethrin II; Methyl jasmonate; Stearidonic acid; Traumatic acid; Traumatin; 3-Hexenal; 12-Oxo-9(Z)-dodecenoic acid; 13(S)-HOT; (+)-7-Isojasmonic acid; (+)-7-Isomethyljasmonate; Etherolenic acid; Colnelenic acid; 9(S)-HPOT; 9-Oxononanoic acid; 3,6-Nonadienal; 9,10-EOT; 10-OPDA; 9(S)-HOT; OPC8-CoA; trans-2-Enoyl-OPC8-CoA; 3-Oxo-OPC8-CoA; OPC6-CoA; trans-2-Enoyl-OPC6-CoA; 3-Oxo-OPC6-CoA; OPC4-CoA; trans-2-Enoyl-OPC4-CoA; 3-Oxo-OPC4-CoA; (+)-7-Isojasmonic acid CoA; 2(R)-HPOT; 2(R)-HOT; Heptadecatrienal; Norlinolenic acid; Volicitin; 17-Hydroxylinolenic acid; Jasmolin I; Jasmolin II; Chrysanthemol; Chrysanthemyl diphosphate; (3Z)-Hex-3-en-1-yl acetate; 9-Hydroxy-12-oxo-10(E),15(Z)-octadecadienoic acid; 9-Hydroxy-12-oxo-15(Z)-octadecenoic acid; iso-12-OPDA; 3,7-Didehydrojasmonate; (Z,S)-Jasmolone; Pyrethrolone; (Z,S)-Cinerolone; Chrysanthemal; Chrysanthemoyl-CoA; 10-Carboxychrysanthemol; 10-Carboxychrysanthemal; 10-Carboxychrysanthemic acid; Pyrethric acid; Pyrethroyl-CoA

## Related pathways
* Arachidonic acid metabolism; Terpenoid backbone biosynthesis
